# Tyrosine metabolism - Marinarcus sediminis PCE-1
KEGG pathway mseq00350
Organism: Marinarcus sediminis PCE-1
Projected from a reference pathway through KEGG orthologs, so not all of it need apply to this organism.
Only part of this genome's gene assignments is listed here.
Class: Metabolism > Amino acid metabolism

Reactions
  L-Tyrosine <=> 3-(4-Hydroxyphenyl)pyruvate. L-Tyrosine + 2-Oxoglutarate <=> 3-(4-Hydroxyphenyl)pyruvate + L-Glutamate (R00734, EC 2.6.1.9). Catalysed by histidinol-phosphate aminotransferase: hisC (ACNI3C_02670).
